Pyruvate metabolism in Sphaerochaeta coccoides DSM 17374
Subsystem of EMBL GEMs Sphaerochaeta coccoides DSM 17374, a genome-scale metabolic model of Sphaerochaeta coccoides DSM 17374. It holds 11 reactions and 14 genes.
The model file names no subsystems; reactions are grouped by the subsystem or pathway that their identifiers have in BiGG, VMH, KEGG or MetaCyc, so a group may be only a fragment of its pathway.

- Acetate + ATP ⇌ Acetyl phosphate + ADP in the cytosol. Acetate kinase (EC 2.7.2.15), encoded by WP_013739495.1.
- Acetyl-CoA + Phosphate ⇌ Acetyl phosphate + Coenzyme A in the cytosol. Phosphotransacetylase (EC 2.3.1.8), encoded by WP_013739629.1.
- Acetol + H+ + Nicotinamide adenine dinucleotide phosphate - reduced → (S)-Propane-1,2-diol + Nicotinamide adenine dinucleotide phosphate in the cytosol. Aldose reductase (acetol), no gene assigned.
- L-Lactate ⇌ D-Lactate in the cytosol. Lactate racemase (EC 5.1.2.1), encoded by WP_013738726.1.
- H+ + Oxaloacetate → CO2 + Pyruvate in the cytosol. Oxaloacetate decarboxylase (EC 4.1.1.3), encoded by WP_013738679.1 or WP_013739913.1.
- Coenzyme A + Pyruvate → Acetyl-CoA + Formate in the cytosol. Pyruvate formate lyase (EC 2.3.1.54), encoded by WP_041395934.1 or (WP_013738733.1 and WP_013738753.1) or (WP_013738742.1 and WP_041395290.1) or (WP_013740145.1 and WP_041395934.1).
- Acetaldehyde + Coenzyme A + Nicotinamide adenine dinucleotide ⇌ Acetyl-CoA + H+ + Nicotinamide adenine dinucleotide - reduced in the cytosol. Acetaldehyde dehydrogenase (acetylating) (EC 1.2.1.10), encoded by WP_013738970.1.
- Acetyl-CoA + 2 H+ + 2 Nicotinamide adenine dinucleotide - reduced → Coenzyme A + Ethanol + 2 Nicotinamide adenine dinucleotide in the cytosol. Acetaldehyde dehydrogenase, encoded by WP_013738970.1.
- Ethanol + Nicotinamide adenine dinucleotide ⇌ Acetaldehyde + H+ + Nicotinamide adenine dinucleotide - reduced in the cytosol. Alcohol dehydrogenase (ethanol) (EC 1.1.1.71), encoded by WP_013738970.1 or WP_013739511.1.
- Acetaldehyde + H+ + Nicotinamide adenine dinucleotide - reduced → Ethanol + Nicotinamide adenine dinucleotide in the cytosol. Alcohol dehydrogenase  reverse rxn  acetaldehyde   ethanol (EC 1.1.1.71), encoded by WP_013738970.1.
- Coenzyme A + 2 Flavodoxin semi oxidized + Pyruvate → Acetyl-CoA + CO2 + 2 Flavodoxin reduced + H+ in the cytosol. Pyruvate synthase, encoded by WP_013740396.1.